# Base excision repair - Mycolicibacterium moriokaense
KEGG pathway mmor03410
Organism: Mycolicibacterium moriokaense (Prokaryotes > Bacteria > Actinomycetota > Mycolicibacterium)
Derived from the reference map by orthology, which does not show that the pathway is active here.
Class: Genetic Information Processing > Replication and repair

[Genes]
  nth (MMOR_10750): endonuclease III [K10773; EC 3.2.2.-, 4.2.99.18]
  ung (MMOR_43390): uracil-DNA glycosylase [K03648; EC 3.2.2.27]
  mutY (MMOR_11480): adenine DNA glycosylase [K03575; EC 3.2.2.31]
  MMOR_31740: putative 3-methyladenine DNA glycosylase [K03652; EC 3.2.2.21]
  MMOR_16080: putative formamidopyrimidine-DNA glycosylase [K10563; EC 3.2.2.23, 4.2.99.18]
  fpg (MMOR_43190): formamidopyrimidine-DNA glycosylase [K10563; EC 3.2.2.23, 4.2.99.18]
  MMOR_25540: formamidopyrimidine-DNA glycosylase [K05522; EC 3.2.2.-, 4.2.99.18]
  MMOR_51660: endonuclease VIII [K05522; EC 3.2.2.-, 4.2.99.18]
  MMOR_22330: DNA-3-methyladenine glycosylase [K13529; EC 3.2.2.21]
  tag (MMOR_20830): DNA-3-methyladenine glycosylase I [K01246; EC 3.2.2.20]
  MMOR_21400: uracil-DNA glycosylase [K21929; EC 3.2.2.27]
  MMOR_31260: uracil-DNA glycosylase [K21929; EC 3.2.2.27]
  xth_2 (MMOR_59590): exodeoxyribonuclease III [K01142; EC 3.1.11.2]
  xth_1 (MMOR_52170): exodeoxyribonuclease III [K01142; EC 3.1.11.2]
  MMOR_54490: deoxyribonuclease IV [K01151; EC 3.1.21.2]
  MMOR_31120: DNA polymerase I [K02335; EC 2.7.7.7]
  ligA (MMOR_43870): DNA ligase A [K01972; EC 6.5.1.2]
